# Protein biosynthesis > organelle machinery > mitochondrial ribosome > small ribosomal subunit proteome > component mtRPS13 or psRPS13

Organism: Eragrostis curvula
Source: MapMan bin assignment (PLAZA 5.0)

Genes assigned to this bin (1):
- EJB05_04967

Identifier: 17.7.1.2.11
Parent bin: Protein biosynthesis > organelle machinery > mitochondrial ribosome > small ribosomal subunit proteome
